Organism: Acrocephalus arundinaceus. Proteins placed by automatic annotation (unreviewed entries).

Member: L-serine-phosphatidylethanolamine phosphatidyltransferase (EC 2.7.8.29). Genes: Ptdss1_1 (ACRARU_R02991, A0A7K7Q4P7)
  a 1,2-diacyl-sn-glycero-3-phosphoethanolamine + L-serine = a 1,2-diacyl-sn-glycero-3-phospho-L-serine + ethanolamine [RHEA:27606]
  1-(1Z-octadecenyl)-2-(4Z,7Z,10Z,13Z,16Z,19Z-docosahexaenoyl)-sn-glycero-3-phosphoethanolamine + L-serine = 1-(1Z-octadecenyl)-2-(4Z,7Z,10Z,13Z,16Z,19Z-docosahexaenoyl)-sn-glycero-3-phospho-L-serine + ethanolamine [RHEA:41496]
  1-octadecanoyl-2-(5Z,8Z,11Z,14Z)-eicosatetraenoyl-sn-glycero-3-phosphoethanolamine + L-serine = 1-octadecanoyl-2-(5Z,8Z,11Z,14Z)-eicosatetraenoyl-sn-glycero-3-phosphoserine + ethanolamine [RHEA:41500]
  1-octadecanoyl-2-(9Z-octadecenoyl)-sn-glycero-3-phosphoethanolamine + L-serine = 1-octadecanoyl-2-(9Z-octadecenoyl)-sn-glycero-3-phospho-L-serine + ethanolamine [RHEA:40795]
  1-hexadecanoyl-2-(9Z-octadecenoyl)-sn-glycero-3-phosphoethanolamine + L-serine = 1-hexadecanoyl-2-(9Z-octadecenoyl)-sn-glycero-3-phospho-L-serine + ethanolamine [RHEA:41484]
  1-octadecanoyl-2-(4Z,7Z,10Z,13Z,16Z,19Z-docosahexaenoyl)-sn-glycero-3-phosphoethanolamine + L-serine = 1-octadecanoyl-2-(4Z,7Z,10Z,13Z,16Z,19Z-docosahexaenoyl)-sn-glycero-3-phosphoserine + ethanolamine [RHEA:41492]
  1-hexadecanoyl-2-(4Z,7Z,10Z,13Z,16Z,19Z-docosahexaenoyl)-sn-glycero-3-phosphoethanolamine + L-serine = 1-hexadecanoyl-2-(4Z,7Z,10Z,13Z,16Z,19Z-docosahexaenoyl)-sn-glycero-3-phosphoserine + ethanolamine [RHEA:41488]
  1-(1Z-octadecenyl)-2-(5Z,8Z,11Z,14Z- eicosatetraenoyl)-sn-glycero-3-phosphoethanolamine + L-serine = 1-(1Z-octadecenyl)-2-(5Z,8Z,11Z,14Z-eicosatetraenoyl)-sn-glycero-3-phospho-L-serine + ethanolamine [RHEA:41604]
  1-(1Z-octadecenyl)-2-(9Z-octadecenoyl)-sn-glycero-3-phosphoethanolamine + L-serine = 1-(1Z-octadecenyl)-2-(9Z-octadecenoyl)-sn-glycero-3-phospho-L-serine + ethanolamine [RHEA:41600]
Member: L-serine-phosphatidylethanolamine phosphatidyltransferase (EC 2.7.8.29). Genes: Ptdss1_0 (ACRARU_R01382, A0A7K7PMR8)
  a 1,2-diacyl-sn-glycero-3-phosphoethanolamine + L-serine = a 1,2-diacyl-sn-glycero-3-phospho-L-serine + ethanolamine [RHEA:27606]
  a 1,2-diacyl-sn-glycero-3-phosphocholine + L-serine = a 1,2-diacyl-sn-glycero-3-phospho-L-serine + choline [RHEA:45088]

Pathway: phosphatidylserine biosynthesis (phospholipid metabolism) in Acrocephalus arundinaceus.
